LPS lipid A biosynthesis in Vibrio qinghaiensis

Class: Bacterial outer membrane biogenesis. Proteins placed by automatic annotation (unreviewed entries).

Member: UDP-N-acetylglucosamine diphosphorylase (EC 2.7.7.23); glucosamine-1-phosphate N-acetyltransferase (EC 2.3.1.157). Genes: glmU (CCZ37_13220, A0A223N1B3)
  N-acetyl-alpha-D-glucosamine 1-phosphate + UTP + H(+) = UDP-N-acetyl-alpha-D-glucosamine + diphosphate [RHEA:13509]
  alpha-D-glucosamine 1-phosphate + acetyl-CoA = N-acetyl-alpha-D-glucosamine 1-phosphate + CoA + H(+) [RHEA:13725]
Member: UDP-3-O-(3-hydroxymyristoyl)glucosamine N-acyltransferase (EC 2.3.1.191). Genes: lpxD (CCZ37_09860, A0A223MZ78)
  a UDP-3-O-[(3R)-3-hydroxyacyl]-alpha-D-glucosamine + a (3R)-hydroxyacyl-[ACP] = a UDP-2-N,3-O-bis[(3R)-3-hydroxyacyl]-alpha-D-glucosamine + holo-[ACP] + H(+) [RHEA:53836]
Member: lipid-A-disaccharide synthase (EC 2.4.1.182). Genes: lpxB (CCZ37_09845, A0A223MZ99)
  a lipid X + a UDP-2-N,3-O-bis[(3R)-3-hydroxyacyl]-alpha-D-glucosamine = a lipid A disaccharide + UDP + H(+) [RHEA:67828]
